Pathway: Ubiquinone and other terpenoid-quinone biosynthesis - Methylobacterium indicum
KEGG pathway mind00130
Organism: Methylobacterium indicum (Prokaryotes > Bacteria > Alphaproteobacteria > Methylobacterium)
Genes are placed on KEGG's reference pathway by orthology. The organism may not use every step.
Class: Metabolism > Metabolism of cofactors and vitamins

Ubiquinone biosynthesis, prokaryotes, chorismate (+ polyprenyl-PP) => ubiquinol (module M00117, partly present):
(1) Chorismate <=> 4-Hydroxybenzoate. Reaction R01302. No gene is listed for this step.
(2) 4-Hydroxybenzoate + all-trans-Polyprenyl diphosphate => 4-Hydroxy-3-polyprenylbenzoate. all-trans-Polyprenyl diphosphate + 4-Hydroxybenzoate <=> 4-Hydroxy-3-polyprenylbenzoate + Diphosphate (R05000, EC 2.5.1.39). Catalysed by 4-hydroxybenzoate polyprenyltransferase: ubiA (mvi_57810).
(3) 4-Hydroxy-3-polyprenylbenzoate => 2-Polyprenylphenol. Reaction R04985. No gene is listed for this step.
(4) 2-Polyprenylphenol => 2-Polyprenyl-6-hydroxyphenol. Reaction R08768. No gene is listed for this step.
(5) 2-Polyprenyl-6-hydroxyphenol => 2-Polyprenyl-6-methoxyphenol. 2-Polyprenyl-6-hydroxyphenol + S-Adenosyl-L-methionine <=> 2-Polyprenyl-6-methoxyphenol + S-Adenosyl-L-homocysteine (R08769, EC 2.1.1.222). Catalysed by 2-polyprenyl-6-hydroxyphenyl methylase / 3-demethylubiquinone-9 3-methyltransferase: ubiG (mvi_51210).
(6) 2-Polyprenyl-6-methoxyphenol => 2-Methoxy-6-all-trans-polyprenyl-1,4-benzoquinol. 2-Polyprenyl-6-methoxyphenol + Oxygen <=> 2-Methoxy-6-all-trans-polyprenyl-1,4-benzoquinol + H2O (R12658, EC 1.14.13.-). Catalysed by 2-octaprenyl-6-methoxyphenol hydroxylase: mvi_06120, mvi_25750.
(7) 2-Methoxy-6-all-trans-polyprenyl-1,4-benzoquinol => 5-Methoxy-2-methyl-3-(all-trans-polyprenyl)benzene-1,4-diol. S-Adenosyl-L-methionine + 2-Methoxy-6-all-trans-polyprenyl-1,4-benzoquinol <=> S-Adenosyl-L-homocysteine + 5-Methoxy-2-methyl-3-(all-trans-polyprenyl)benzene-1,4-diol (R09737, EC 2.1.1.201). Catalysed by demethylmenaquinone methyltransferase / 2-methoxy-6-polyprenyl-1,4-benzoquinol methylase: ubiE (mvi_49140).
(8) 5-Methoxy-2-methyl-3-(all-trans-polyprenyl)benzene-1,4-diol => 3-Demethylubiquinol. Reaction R12067. No gene is listed for this step.
(9) 3-Demethylubiquinol => Ubiquinol. S-Adenosyl-L-methionine + 3-Demethylubiquinol <=> S-Adenosyl-L-homocysteine + Ubiquinol (R12657, EC 2.1.1.64). Catalysed by 2-polyprenyl-6-hydroxyphenyl methylase / 3-demethylubiquinone-9 3-methyltransferase: ubiG.

Further reactions:
* Demethylmenaquinol => Menaquinol. Demethylmenaquinol + S-Adenosyl-L-methionine <=> Menaquinol + S-Adenosyl-L-homocysteine (R09736, EC 2.1.1.163). Catalysed by demethylmenaquinone methyltransferase / 2-methoxy-6-polyprenyl-1,4-benzoquinol methylase: ubiE.
* Phylloquinone => Phylloquinol. Phylloquinone + NADH + H+ <=> Phylloquinol + NAD+ (R03816, EC 1.6.5.2). Catalysed by NAD(P)H dehydrogenase (quinone): mvi_42660.
* Menaquinone => Menaquinol. Menaquinone + H+ + NADH <=> Menaquinol + NAD+ (R02964, EC 1.6.5.2). Catalysed by NAD(P)H dehydrogenase (quinone): mvi_42660.
* 3-(4-Hydroxyphenyl)pyruvate => Homogentisate. 3-(4-Hydroxyphenyl)pyruvate + Oxygen <=> Homogentisate + CO2 (R02521, EC 1.13.11.27). Catalysed by 4-hydroxyphenylpyruvate dioxygenase: mvi_16000.
* 4-Hydroxybenzoyl-CoA => 4-Hydroxybenzoate. 4-Hydroxybenzoyl-CoA + H2O <=> 4-Hydroxybenzoate + CoA (R01301, EC 3.1.2.23). Catalysed by 4-hydroxybenzoyl-CoA thioesterase: mvi_14920.
* 2-Polyprenyl-6-methoxyphenol + Oxygen <=> 2-Polyprenyl-6-methoxy-1,4-benzoquinone + H2O (R08773, EC 1.14.13.-). Catalysed by 2-octaprenyl-6-methoxyphenol hydroxylase: mvi_06120, mvi_25750.
* 2-Polyprenyl-6-methoxy-1,4-benzoquinone + S-Adenosyl-L-methionine <=> 2-Polyprenyl-3-methyl-6-methoxy-1,4-benzoquinone + S-Adenosyl-L-homocysteine (R08774). Catalysed by demethylmenaquinone methyltransferase / 2-methoxy-6-polyprenyl-1,4-benzoquinol methylase: ubiE.
